L-arginine degradation II (AST pathway)

Organism: Rhodobacter sphaeroides 2.4.1
Source: GCF_000012905Cyc 28.1 (computationally predicted pathway/genome database)

Reaction steps:
1. L-arginine + succinyl-CoA => H+ + N2-succinyl-L-arginine + coenzyme A (EC 2.3.1.109; ARGININE-N-SUCCINYLTRANSFERASE-RXN)
   no enzyme is linked to this step in the database
2. 2 H+ + N2-succinyl-L-arginine + 2 H2O => 2 ammonium + N2-succinyl-L-ornithine + CO2 (EC 3.5.3.23; SUCCARGDIHYDRO-RXN)
   no enzyme is linked to this step in the database
3. N2-succinyl-L-ornithine + 2-oxoglutarate <=> L-glutamate + N2-succinyl-L-glutamate 5-semialdehyde (EC 2.6.1.81; SUCCORNTRANSAM-RXN)
   no enzyme is linked to this step in the database
4. N2-succinyl-L-glutamate 5-semialdehyde + NAD+ + H2O => N2-succinylglutamate + NADH + 2 H+ (EC 1.2.1.71; SUCCGLUALDDEHYD-RXN)
   no enzyme is linked to this step in the database
5. N2-succinylglutamate + H2O => L-glutamate + succinate (EC 3.5.1.96; SUCCGLUDESUCC-RXN)
   enzyme: succinylglutamatedesuccinylase/aspartoacylase, encoded by RSP_3886

Genes (1): RSP_3886

Identifier: AST-PWY
Synonyms: L-arginine succinyltransferase pathway; AST pathway; ammonia-producing L-arginine catabolic pathway; L-arginine catabolism
Pathway class: L-arginine Degradation
Evidence: computational
